Capsule polysaccharide biosynthesis in Streptococcus vicugnae

Class: Capsule biogenesis. Proteins placed by automatic annotation (unreviewed entries).

Member: non-specific protein-tyrosine kinase (EC 2.7.10.2). Genes: E0E04_07295 (A0A4R5G3J5)
  L-tyrosyl-[protein] + ATP = O-phospho-L-tyrosyl-[protein] + ADP + H(+) [RHEA:10596]
Member: protein-tyrosine-phosphatase (EC 3.1.3.48). Genes: E0E04_07285 (A0A4R5G4V8)
  O-phospho-L-tyrosyl-[protein] + H2O = L-tyrosyl-[protein] + phosphate [RHEA:10684]
Other members. Genes: E0E04_07290 (A0A4R5G4E0)
